MapMan bin: Protein homeostasis > ubiquitin-proteasome system > 26S proteasome > regulation
Species: Allium sativum
Database: MapMan bin assignment (PLAZA 5.0)
Identifier: 19.2.5.3
Parent bin: Protein homeostasis > ubiquitin-proteasome system > 26S proteasome
Child terms with annotated genes: Protein homeostasis > ubiquitin-proteasome system > 26S proteasome > regulation > regulatory protein (PTRE1) (3)

Protein homeostasis > ubiquitin-proteasome system > 26S proteasome > regulation > regulatory protein (PTRE1) (3):
- Asa3G00475
- Asa4G04781
- Asa4G05445
